soybean saponin I biosynthesis

Organism: Zea mays Ms71
Source: MaizeGDB_E2P2_Ms71 E2P2 pathway table (computationally predicted pathway/genome database)

Steps:
1. (3S)-2,3-epoxy-2,3-dihydrosqualene => β-amyrin (EC 5.4.99.39; RXN-7570)
   enzyme: beta-amyrin synthase, encoded by Zm00035ab030970, Zm00035ab031020, Zm00035ab031050
2. β-amyrin + a reduced two electron carrier + dioxygen => 24-hydroxy-β-amyrin + an oxidized electron carrier + H2O (EC 1.14.99.43; RXN-8082)
   no enzyme is linked to this step in the database
3. H+ + 24-hydroxy-β-amyrin + NADPH + dioxygen => soyasapogenol B + NADP+ + H2O (EC 1.14.13; RXN-8085)
   no enzyme is linked to this step in the database
4. H+ + β-amyrin + NADPH + dioxygen => sophoradiol + NADP+ + H2O (EC 1.14.13; RXN-8083)
   no enzyme is linked to this step in the database
   follows step 1
5. sophoradiol + a reduced two electron carrier + dioxygen => soyasapogenol B + an oxidized electron carrier + H2O (EC 1.14.99.43; RXN-8084)
   no enzyme is linked to this step in the database
6. UDP-α-D-glucuronate + soyasapogenol B => H+ + UDP + soyasapogenol B-3-O-β-glucuronide (EC 2.4.1.262; RXN-8086)
   no enzyme is linked to this step in the database
   follows step 3
7. UDP-α-D-galactose + soyasapogenol B-3-O-β-glucuronide => H+ + UDP + soyasaponin III (EC 2.4.1.272; RXN-12319)
   no enzyme is linked to this step in the database
8. UDP-β-L-rhamnose + soyasaponin III => H+ + UDP + soyasaponin I (EC 2.4.1.273; RXN-12320)
   enzyme: soyasaponin III rhamnosyltransferase, encoded by Zm00035ab052600, Zm00035ab108410, Zm00035ab110810, Zm00035ab133360, Zm00035ab151350, Zm00035ab151360, Zm00035ab151370, Zm00035ab314070

Genes (11): Zm00035ab030970, Zm00035ab031020, Zm00035ab031050, Zm00035ab052600, Zm00035ab108410, Zm00035ab110810, Zm00035ab133360, Zm00035ab151350, Zm00035ab151360, Zm00035ab151370, Zm00035ab314070

Identifier: PWY-5203
Pathway class: Triterpenoid Biosynthesis
Linked pathways: (3S)-2,3-epoxy-2,3-dihydrosqualene -> α-amyrin biosynthesis -> lupeol biosynthesis -> epoxysqualene biosynthesis
Evidence in the reference record: computational

Summary (from the reference record of this pathway):
General background: Saponins are glycosides of triterpenoid (this pathway) or steroidal aglycones (phytosterol biosynthesis (plants)) with a varying number of sugar side chains. Saponins are especially enriched in plant epidermal cells forming a protective surfactant that forms a soapy froth when mixed with water [PMID 12188349]. Found among a wide variety of plants legumes constitute a major source of saponins [PMID 12644640]. The saponins isolated from soybean and other legumes, also referred to as soyasaponins, are derived from triterpenoid aglycones such as soyasapogenol A, B, E, medicagenic acid, hederagenin and bayogenin which have been identified through metabolic profiling [PMID 11830145]. Saponins possess a number of biological activities that have been intensively investigated over the last few decades. Extracts of plants rich on saponins have been demonstrated to have allelopathic, antiflammatory, hemolytic, cholesterol lowering [PMID 10540988] and anticancer properties [PMID 15134504] but are also known to reduce the digestibility in ruminants [PMID 8726748] [PMID 10552705] and to be generally toxic to cold blooded animals and insects. The diversity in conjugation of saponins increases the biological activity of those compounds compared to their aglycone (sapogenin) complements [PMID 11344312]. In addition, saponin has been successfully tested as a cleaning agent for remediation of heavy metal contaminated soils [PMID 12365835]. However, the physiological significance of saponins in plants remains poorly understood and requires further research. About the pathway: The first committed step in the biosynthesis of triterpenoid saponins is the cyclization of 2,3-oxidosqualene, a common intermediate in the biosynthesis of terpenoids that marks both a branching point for phytosterols and triterpenoid biosyntheses [PMID 11510484] and primary (sterols) and secondary (triterpenoids) metabolism [PMID 9746369]. The reaction is carried out by a specific oxidosqualene cyclase (OSC), i.e. β-amyrin synthase (bAS) that catalyzes the formation of β-amyrin and is inducible upon treatment with methyljasmonate [PMID 12721381]. β-amyrin is the central compound that represents another branch point in the saponin biosynthesis and can be converted into at least five different triterpenoid aglycones in legumes [PMID 12492844].The cyclization of 2,3-oxidosqualene can generate more than 80 different skeleton types leading to tetra- and pentacyclic compounds via multiple (8-10) asymmetric centres in one single enzymatic step [PMID 14751299]. That clearly indicates the high stereospecificity of the enzyme involved in a series of intermediate reactions which mechanism has been thoroughly investigated [PMID 9746369]. The further decoration of β-amyrin towards the synthesis of soyasaponins involves hydroxylation and glycosylation reactions. In analogy to a series of similar oxidative reactions involved in the biosynthesis of brassinosteroids (brassinosteroid biosynthesis I, brassinosteroid biosynthesis II) the involvement of cytochrome P450 dependent monooxygenases have been expected for the formation of soysaponin [PMID 12644640] [PMID 14751299]. Just recently the characterization of a 24-hydroxylase being able to hydroxylate both β-amyrin to form olean-12-ene-3beta,24-diol and sophoradiol to generate soyasapogenol B has been reported [PMID 16478469]. The other steps of the pathway (C-22-hydroxylation) leading to soyasapogenol and/or relevant intermediates are also anticipated to be carried out by cytochrome P450's. The remaining reaction of the pathway concerns the attachment of glucuronic acid to the sapogenin leading to the formation of soyasapogenol B-3-O-β-glucuronide, the first step in a series of glycosylations that have not yet been experimentally distinguished. The catalyzing enzyme UDP-glucuronic acid:soyasapogenol glucuronosyltransferase (UGASGT) has been isolated from Glycine max and remains so far the only characterized glycosylation enzyme in the saponin biosynthesis [PMID 12172845].
